A KEGG organism pathway
Organism: Flavobacterium okayamense (Prokaryotes > Bacteria > Bacteroidota > Flavobacterium)
Derived from the reference map by orthology, which does not show that the pathway is active here.
Only part of this genome's gene assignments is listed here.

[Genes]
ligA (KK2020170_23760): DNA ligase (NAD+) [K01972; EC 6.5.1.2]
dnaE (KK2020170_09400): DNA polymerase III subunit alpha [K02337; EC 2.7.7.7]
dnaN (KK2020170_18470): DNA polymerase III subunit beta [K02338; EC 2.7.7.7]
holA (KK2020170_20890): DNA polymerase III subunit delta [K02340; EC 2.7.7.7]
holB (KK2020170_06570): DNA polymerase III subunit delta' [K02341; EC 2.7.7.7]
mutS (KK2020170_03140): DNA mismatch repair protein MutS [K03555]
mutL (KK2020170_13440): DNA mismatch repair protein MutL [K03572]
uvrD (KK2020170_20960): ATP-dependent DNA helicase UvrD/PcrA/SRS2 [K03657; EC 5.6.2.4]
KK2020170_19620: endonuclease MutS2 [K07456]
recJ (KK2020170_04590): single-stranded-DNA-specific exonuclease [K07462; EC 3.1.-.-]

This pathway is Mismatch repair - Flavobacterium okayamense.
KEGG pathway fok03430
Class: Genetic Information Processing > Replication and repair
